Organism: Modestobacter versicolor. Proteins placed by automatic annotation (unreviewed entries).

Sub-pathway: L-homocysteine from S-adenosyl-L-homocysteine
Step 1 of 1: adenosylhomocysteinase (EC 3.13.2.1). Genes: ahcY (DMO24_14580, A0A323V705)
  S-adenosyl-L-homocysteine + H2O = L-homocysteine + adenosine [RHEA:21708]

Pathway: L-homocysteine biosynthesis (amino-acid biosynthesis) in Modestobacter versicolor.
